Biotin biosynthesis in Thioploca ingrica

Genome GCA_000828835.1 (Gammaproteobacteria); 7 of 8 orthologous groups present.

- UbiE, Ubiquinone/menaquinone biosynthesis C-methylase UbiE/MenG (COG2226): THII_0119 (BAP54416.1, 239 aa), THII_0439 (BAP54736.1, 250 aa), THII_1070 (BAP55367.1, 189 aa), THII_1112 (BAP55409.1, 479 aa), THII_1114 (BAP55411.1, 172 aa), THII_1265 (BAP55562.1, 205 aa), THII_1595 (BAP55892.1, 249 aa), THII_1901 (BAP56198.1, 270 aa), THII_1959 (BAP56256.1, 203 aa), THII_2203 (BAP56500.1, 263 aa), THII_2414 (BAP56711.1, 217 aa), THII_2691 (BAP56988.1, 226 aa), THII_2783 (BAP57080.1, 1925 aa), THII_2826 (BAP57123.1, 247 aa), THII_3286 (BAP57583.1, 207 aa), THII_3316 (BAP57613.1, 292 aa)
- CypX, Cytochrome P450 (COG2124; EC 1.14.14.46): THII_0230 (BAP54527.1, 458 aa)
  a C2-C8-saturated long-chain fatty acyl-[ACP] + 2 reduced [flavodoxin] + 3 O2 = 6-carboxyhexanoyl-[ACP] + a fatty aldehyde + 2 oxidized [flavodoxin] + 3 H2O + 3 H(+)
- BioF, 7-keto-8-aminopelargonate synthetase (COG0156; EC 2.3.1.47): THII_3480 (BAP57777.1, 383 aa)
  6-carboxyhexanoyl-[ACP] + L-alanine + H(+) = (8S)-8-amino-7-oxononanoate + holo-[ACP] + CO2
- BioA, Adenosylmethionine-8-amino-7-oxononanoate aminotransferase (COG0161; EC 2.6.1.62): THII_1106 (BAP55403.1, 449 aa)
  (8S)-8-amino-7-oxononanoate + S-adenosyl-L-methionine = S-adenosyl-4-methylsulfanyl-2-oxobutanoate + (7R,8S)-7,8-diammoniononanoate
- BioD, Dethiobiotin synthetase (COG0132; EC 6.3.3.3): THII_3481 (BAP57778.1, 226 aa)
  (7R,8S)-7,8-diammoniononanoate + CO2 + ATP = (4R,5S)-dethiobiotin + ADP + phosphate + 3 H(+)
- BioB, Biotin synthase (COG0502; EC 2.8.1.6): THII_0920 (BAP55217.1, 324 aa)
  (4R,5S)-dethiobiotin + (sulfur carrier)-SH + 2 reduced [2Fe-2S]-[ferredoxin] + 2 S-adenosyl-L-methionine = (sulfur carrier)-H + biotin + 2 5'-deoxyadenosine + 2 L-methionine + 2 oxidized [2Fe-2S]-[ferredoxin]
- BirA2, Biotin-protein ligase (COG0340; EC 6.3.4.15): THII_3905 (BAP58202.1, 332 aa)
  biotin + L-lysyl-[protein] + ATP = N(6)-biotinyl-L-lysyl-[protein] + AMP + diphosphate + H(+)
Not found in this genome: BioW (COG1424)
